PCP/CE pathway

Organism: Gallus gallus
Source: Reactome R-GGA-4086400; GO: Wnt signaling pathway, planar cell polarity pathway (GO:0060071)

Inferred computationally, by protein orthology, from the curated human pathway; names of forms and residue numbers follow that pathway's proteins.

Evidence (PubMed): 19204114, 21983142, 19365405, 23140633, 18848778, 20004982, 10811221, 9598355, 17433286

Parent pathway: Beta-catenin independent WNT signaling
Sub-pathways:
- WNT5A-dependent internalization of FZD2, FZD5 and ROR2
- WNT5A-dependent internalization of FZD4
- Asymmetric localization of PCP proteins

Members (sub-pathways included) (43): ADRM1, AP2A2, AP2B1, AP2M1, AP2S1, CLTA, CLTB, CLTC, FZD1, FZD2, FZD3, FZD4, FZD5, FZD7, FZD8, PRICKLE1, PSMA1, PSMA2, PSMA5, PSMA6, PSMA7, PSMB1, PSMB4, PSMC1, PSMC3, PSMC5, PSMC6, PSMD1, PSMD11, PSMD12, PSMD13, PSMD14, PSMD2, PSMD3, PSMD6, PSMD7, PSMD8, RCJMB04_2j13, RCJMB04_6b22, ROR1, ROR2, WNT5A, cpsmb7